Organism: Syntrophotalea acetylenivorans. Proteins placed by automatic annotation (unreviewed entries).

Sub-pathway: 5-phospho-alpha-D-ribose 1-diphosphate from D-ribose 5-phosphate (route I)
Step 1 of 1: ribose-phosphate diphosphokinase (EC 2.7.6.1). Genes: prs (A7E78_00675, A0A1L3GKP9)
  D-ribose 5-phosphate + ATP = 5-phospho-alpha-D-ribose 1-diphosphate + AMP + H(+) [RHEA:15609]

Not placed at a step:
Member: phosphopentomutase (EC 5.4.2.7). Genes: deoB (A7E78_06650, A0A1L3GT06)
  alpha-D-ribose 1-phosphate = D-ribose 5-phosphate [RHEA:18793]
  2-deoxy-alpha-D-ribose 1-phosphate = 2-deoxy-D-ribose 5-phosphate [RHEA:27658]

Pathway: 5-phospho-alpha-D-ribose 1-diphosphate biosynthesis (metabolic intermediate biosynthesis) in Syntrophotalea acetylenivorans.
